Clusters of the STRING functional association network
Organism: Porphyrobacter sanguineus

Mixed, incl. TonB dependent receptor, and Peptidase M28: SHN48680.1 (TonB-dependent Receptor Plug Domain); SHN48720.1 (Peptidase family M28); SHN50987.1 (Iron complex outermembrane recepter protein); SHN54982.1 (Iron complex outermembrane recepter protein); SHN56392.1 (TonB-dependent Receptor Plug Domain); SHN57944.1 (SapC protein); SHN59800.1 (Conserved hypothetical protein); SHN61967.1 (Uncharacterized conserved protein, DUF885 familyt); SHN63746.1 (Predicted methyltransferase); SHN64234.1 (Zn-dependent amino-or carboxypeptidase, M28 family); SHN64764.1 (Putative salt-induced outer membrane protein); SHN65337.1 (Iron complex outermembrane recepter protein)
TonB dependent receptor, and Protein of unknown function DUF885: SHN48680.1 (TonB-dependent Receptor Plug Domain); SHN50987.1 (Iron complex outermembrane recepter protein); SHN54982.1 (Iron complex outermembrane recepter protein); SHN56392.1 (TonB-dependent Receptor Plug Domain); SHN61967.1 (Uncharacterized conserved protein, DUF885 familyt); SHN63746.1 (Predicted methyltransferase); SHN65337.1 (Iron complex outermembrane recepter protein)
TonB-dependent receptor, plug domain superfamily, and TonB, C-terminal: SHN48445.1 (Outer membrane receptor proteins, mostly Fe transport); SHN51765.1 (Outer membrane receptor proteins, mostly Fe transport); SHN51772.1 (Hypothetical protein); SHN58799.1 (Outer membrane cobalamin receptor protein); SHN61631.1 (Protein TonB); SHN63231.1 (Protein of unknown function)
Mixed, incl. Putative 2OG-Fe(II) oxygenase, and PAP2 superfamily: SHN52419.1 (Zinc carboxypeptidase); SHN52423.1 (TonB-dependent Receptor Plug Domain); SHN52426.1 (Acetyl esterase/lipase); dctA (Aerobic C4-dicarboxylate transport protein); SHN56390.1 (Putative 2OG-Fe(II) oxygenase); SHN56398.1 (Putative 2OG-Fe(II) oxygenase); SHN57502.1 (PAP2 superfamily protein)
Mixed, incl. Formate metabolic process, and Terpene metabolic process: SHN64093.1 (Uncharacterized membrane protein); SHN64098.1 (FKBP-type peptidyl-prolyl cis-trans isomerase); SHN64104.1 (Imidazolonepropionase); SHN64109.1 (Imidazolonepropionase); SHN64116.1 (Proton-dependent oligopeptide transporter, POT family); SHN64120.1 (Transcriptional regulator, GntR family)
Mostly uncharacterized, incl. MAPEG family, and RDD family: SHN50112.1 (MAPEG family protein); SHN50119.1 (Hypothetical protein); SHN52977.1 (TonB-dependent Receptor Plug Domain); SHN58233.1 (Protein of unknown function); SHN60129.1 (Acyl-CoA thioesterase); SHN60459.1 (Tetratricopeptide repeat-containing protein); SHN60463.1 (Outer membrane receptor proteins, mostly Fe transport); SHN61284.1 (Hypothetical protein); SHN61292.1 (Hypothetical protein); SHN61295.1 (MoxR-like ATPase); SHN61303.1 (Uncharacterized conserved protein, DUF58 family, contains vWF domain); SHN61309.1 (Uncharacterized membrane protein SpoIIM, required for sporulation); SHN61315.1 (Uncharacterized membrane protein YckC, RDD family); SHN61321.1 (Beta-lactamase class A); SHN61521.1 (Predicted flavoprotein CzcO associated with the cation diffusion facil); SHN61989.1 (Hypothetical protein); SHN65341.1 (Uncharacterized conserved protein)
Mixed, incl. MAPEG family, and Sulfotransferase family: SHN50112.1 (MAPEG family protein); SHN50119.1 (Hypothetical protein); SHN52977.1 (TonB-dependent Receptor Plug Domain); SHN58233.1 (Protein of unknown function); SHN60459.1 (Tetratricopeptide repeat-containing protein); SHN60463.1 (Outer membrane receptor proteins, mostly Fe transport); SHN61989.1 (Hypothetical protein)
tRNA aminoacylation: map (Methionine aminopeptidase, type I); valS (valyl-tRNA synthetase); gltX (glutamyl-tRNA synthetase); metG (methionyl-tRNA synthetase); proS (prolyl-tRNA synthetase); tyrS (tyrosyl-tRNA synthetase); glyS (glycyl-tRNA synthetase beta chain); glyQ (glycyl-tRNA synthetase alpha chain); aspS (aspartyl-tRNA synthetase); leuS (leucyl-tRNA synthetase); argS (arginyl-tRNA synthetase); hisS (histidyl-tRNA synthetase); SHN57442.1 (glutamyl-Q tRNA(Asp) synthetase); pheS (phenylalanyl-tRNA synthetase, alpha subunit); pheT (phenylalanyl-tRNA synthetase beta subunit); gltX-2 (glutamyl-tRNA synthetase); SHN60454.1 (tRNA-binding protein); ileS (Isoleucyl-tRNA synthetase)
tRNA aminoacylation: map (Methionine aminopeptidase, type I); gltX (glutamyl-tRNA synthetase); metG (methionyl-tRNA synthetase); proS (prolyl-tRNA synthetase); tyrS (tyrosyl-tRNA synthetase); leuS (leucyl-tRNA synthetase); argS (arginyl-tRNA synthetase); SHN57442.1 (glutamyl-Q tRNA(Asp) synthetase); pheS (phenylalanyl-tRNA synthetase, alpha subunit); pheT (phenylalanyl-tRNA synthetase beta subunit); gltX-2 (glutamyl-tRNA synthetase); SHN60454.1 (tRNA-binding protein); ileS (Isoleucyl-tRNA synthetase)
Mixed, incl. RDD family, and ChlI/MoxR, AAA lid domain: SHN61292.1 (Hypothetical protein); SHN61295.1 (MoxR-like ATPase); SHN61303.1 (Uncharacterized conserved protein, DUF58 family, contains vWF domain); SHN61309.1 (Uncharacterized membrane protein SpoIIM, required for sporulation); SHN61315.1 (Uncharacterized membrane protein YckC, RDD family)
Mixed, incl. Macromolecule localization, and Outer membrane protein, bacterial: SHN48365.1 (Protein TonB); SHN48454.1 (OmpA family protein); SHN48610.1 (Outer membrane protein assembly factor BamB, contains PQQ-like beta-pr); SHN50730.1 (Beta-barrel assembly machine subunit BamE); SHN51345.1 (phospholipid/cholesterol/gamma-HCH transport system permease protein); SHN51352.1 (phospholipid/cholesterol/gamma-HCH transport system ATP-binding protei); SHN51356.1 (phospholipid/cholesterol/gamma-HCH transport system substrate-binding ); SHN51362.1 (Cholesterol transport system auxiliary component); SHN52342.1 (CBS domain-containing protein); SHN52777.1 (Trypsin-like peptidase domain-containing protein); SHN55448.1 (Periplasmic chaperone for outer membrane proteins Skp); bamA (Beta-barrel assembly machine subunit BamA); SHN55891.1 (Diadenosine tetraphosphate (Ap4A) hydrolase); SHN55898.1 (acyl-CoA thioester hydrolase); SHN55902.1 (Cell division and transport-associated protein TolQ); SHN55908.1 (Cell division and transport-associated protein TolR); SHN55912.1 (Cell division and transport-associated protein TolA); tolB (TolB protein); pal (Peptidoglycan-associated lipoprotein); SHN55971.1 (CBS domain-containing protein); SHN56076.1 (LPS-assembly lipoprotein); SHN56086.1 (Protein of unknown function); SHN56343.1 (Porin subfamily protein); acsA (Acetyl-coenzyme A synthetase); SHN56354.1 (Two component transcriptional regulator, LuxR family); SHN56994.1 (Imidazolonepropionase); bamD (Beta-barrel assembly machine subunit BamD); SHN58340.1 (TonB family C-terminal domain-containing protein); SHN58487.1 (Outer membrane protein OmpA); SHN59003.1 (Iron complex outermembrane recepter protein); SHN62582.1 (Outer membrane transport energization protein TonB); SHN62587.1 (Outer membrane transport energization protein ExbB); SHN62593.1 (Outer membrane transport energization protein ExbD); SHN62599.1 (Outer membrane transport energization protein ExbD); SHN62604.1 (Biopolymer transport protein ExbD); SHN63687.1 (Serine protease Do); SHN64081.1 (Phospholipid-binding lipoprotein MlaA); kdsA (2-dehydro-3-deoxyphosphooctonate aldolase (KDO 8-P synthase)); SHN65000.1 (3-deoxy-manno-octulosonate cytidylyltransferase (CMP-KDO synthetase)); SHN65006.1 (Arabinose-5-phosphate isomerase); SHN65013.1 (Phosphoglycolate phosphatase); SHN65228.1 (Outer membrane protein OmpA); SHN65234.1 (Putative hemolysin); SHN65402.1 (Opacity protein)
Mixed, incl. Membrane organization, and Protein transport: SHN48365.1 (Protein TonB); SHN48454.1 (OmpA family protein); SHN48610.1 (Outer membrane protein assembly factor BamB, contains PQQ-like beta-pr); SHN50730.1 (Beta-barrel assembly machine subunit BamE); SHN52777.1 (Trypsin-like peptidase domain-containing protein); SHN55448.1 (Periplasmic chaperone for outer membrane proteins Skp); bamA (Beta-barrel assembly machine subunit BamA); SHN55891.1 (Diadenosine tetraphosphate (Ap4A) hydrolase); SHN55898.1 (acyl-CoA thioester hydrolase); SHN55902.1 (Cell division and transport-associated protein TolQ); SHN55908.1 (Cell division and transport-associated protein TolR); SHN55912.1 (Cell division and transport-associated protein TolA); tolB (TolB protein); pal (Peptidoglycan-associated lipoprotein); SHN56076.1 (LPS-assembly lipoprotein); SHN56086.1 (Protein of unknown function); SHN56343.1 (Porin subfamily protein); acsA (Acetyl-coenzyme A synthetase); SHN56354.1 (Two component transcriptional regulator, LuxR family); SHN56994.1 (Imidazolonepropionase); bamD (Beta-barrel assembly machine subunit BamD); SHN58340.1 (TonB family C-terminal domain-containing protein); SHN58487.1 (Outer membrane protein OmpA); SHN59003.1 (Iron complex outermembrane recepter protein); SHN62582.1 (Outer membrane transport energization protein TonB); SHN62587.1 (Outer membrane transport energization protein ExbB); SHN62593.1 (Outer membrane transport energization protein ExbD); SHN62599.1 (Outer membrane transport energization protein ExbD); SHN62604.1 (Biopolymer transport protein ExbD); SHN63687.1 (Serine protease Do); SHN64081.1 (Phospholipid-binding lipoprotein MlaA); SHN65402.1 (Opacity protein)
Mixed, incl. Protein insertion into membrane, and Peptidase S1C: SHN48454.1 (OmpA family protein); SHN48610.1 (Outer membrane protein assembly factor BamB, contains PQQ-like beta-pr); SHN50730.1 (Beta-barrel assembly machine subunit BamE); SHN52777.1 (Trypsin-like peptidase domain-containing protein); SHN55448.1 (Periplasmic chaperone for outer membrane proteins Skp); bamA (Beta-barrel assembly machine subunit BamA); SHN56076.1 (LPS-assembly lipoprotein); SHN56086.1 (Protein of unknown function); SHN56994.1 (Imidazolonepropionase); bamD (Beta-barrel assembly machine subunit BamD); SHN58487.1 (Outer membrane protein OmpA); SHN63687.1 (Serine protease Do); SHN65402.1 (Opacity protein)
Peptidase S1C, and OmpA-like transmembrane domain: SHN52777.1 (Trypsin-like peptidase domain-containing protein); SHN55448.1 (Periplasmic chaperone for outer membrane proteins Skp); SHN56994.1 (Imidazolonepropionase); SHN58487.1 (Outer membrane protein OmpA); SHN63687.1 (Serine protease Do); SHN65402.1 (Opacity protein)
Membrane assembly: SHN48610.1 (Outer membrane protein assembly factor BamB, contains PQQ-like beta-pr); SHN50730.1 (Beta-barrel assembly machine subunit BamE); bamA (Beta-barrel assembly machine subunit BamA); SHN56076.1 (LPS-assembly lipoprotein); SHN56086.1 (Protein of unknown function); bamD (Beta-barrel assembly machine subunit BamD)
tRNA synthetases class I (I, L, M and V), and Anticodon-binding: metG (methionyl-tRNA synthetase); proS (prolyl-tRNA synthetase); leuS (leucyl-tRNA synthetase); argS (arginyl-tRNA synthetase); ileS (Isoleucyl-tRNA synthetase)
Mixed, incl. Energy transducer activity, and Biopolymer transport protein ExbD/TolR: SHN48365.1 (Protein TonB); SHN55891.1 (Diadenosine tetraphosphate (Ap4A) hydrolase); SHN55898.1 (acyl-CoA thioester hydrolase); SHN55902.1 (Cell division and transport-associated protein TolQ); SHN55908.1 (Cell division and transport-associated protein TolR); SHN55912.1 (Cell division and transport-associated protein TolA); tolB (TolB protein); pal (Peptidoglycan-associated lipoprotein); SHN58340.1 (TonB family C-terminal domain-containing protein); SHN59003.1 (Iron complex outermembrane recepter protein); SHN62582.1 (Outer membrane transport energization protein TonB); SHN62587.1 (Outer membrane transport energization protein ExbB); SHN62593.1 (Outer membrane transport energization protein ExbD); SHN62599.1 (Outer membrane transport energization protein ExbD); SHN62604.1 (Biopolymer transport protein ExbD)
Biopolymer transport protein ExbD/TolR, and TonB, C-terminal: SHN48365.1 (Protein TonB); SHN62582.1 (Outer membrane transport energization protein TonB); SHN62587.1 (Outer membrane transport energization protein ExbB); SHN62593.1 (Outer membrane transport energization protein ExbD); SHN62599.1 (Outer membrane transport energization protein ExbD); SHN62604.1 (Biopolymer transport protein ExbD)
Mixed, incl. Periplasm, and Biopolymer transport protein ExbD/TolR: SHN55902.1 (Cell division and transport-associated protein TolQ); SHN55908.1 (Cell division and transport-associated protein TolR); SHN55912.1 (Cell division and transport-associated protein TolA); tolB (TolB protein); pal (Peptidoglycan-associated lipoprotein)
Domain in cystathionine beta-synthase and other proteins., and Glycolate metabolic process: SHN52342.1 (CBS domain-containing protein); SHN55971.1 (CBS domain-containing protein); kdsA (2-dehydro-3-deoxyphosphooctonate aldolase (KDO 8-P synthase)); SHN65000.1 (3-deoxy-manno-octulosonate cytidylyltransferase (CMP-KDO synthetase)); SHN65006.1 (Arabinose-5-phosphate isomerase); SHN65013.1 (Phosphoglycolate phosphatase)
Mixed, incl. Outer membrane efflux protein, and HlyD family secretion protein: SHN51440.1 (Outer membrane protein TolC); SHN51448.1 (RND family efflux transporter, MFP subunit); SHN51455.1 (Putative ABC transport system ATP-binding protein); SHN52442.1 (Protein of unknown function); katG (Catalase-peroxidase); SHN56106.1 (RND family efflux transporter, MFP subunit); SHN56110.1 (Hydrophobe/amphiphile efflux-1 (HAE1) family protein); SHN56117.1 (Efflux transporter, outer membrane factor (OMF) lipoprotein, NodT fami); SHN56127.1 (Uncharacterized membrane protein); SHN56131.1 (Uncharacterized membrane protein); SHN56137.1 (Protein of unknown function); SHN62054.1 (Outer membrane protein); SHN63200.1 (Efflux transporter, outer membrane factor (OMF) lipoprotein, NodT fami); SHN63204.1 (Barrel-sandwich domain of CusB or HlyD membrane-fusion); SHN63212.1 (Putative ABC transport system ATP-binding protein); SHN63216.1 (Putative ABC transport system permease protein); SHN63221.1 (Transcriptional regulator, TetR family); mnmA (tRNA (5-methylaminomethyl-2-thiouridylate)-methyltransferase); SHN65168.1 (Hypothetical protein); SHN65174.1 (Protein of unknown function); SHN65180.1 (Uncharacterized membrane protein YeaQ/YmgE, transglycosylase-associate); SHN65186.1 (RND family efflux transporter, MFP subunit); SHN65191.1 (AcrB/AcrD/AcrF family protein); SHN65193.1 (Uncharacterized membrane-anchored protein YjiN, DUF445 family); SHN65202.1 (Hypothetical protein)
Mixed, incl. Outer membrane efflux protein, and HlyD family secretion protein: SHN51440.1 (Outer membrane protein TolC); SHN51448.1 (RND family efflux transporter, MFP subunit); SHN51455.1 (Putative ABC transport system ATP-binding protein); SHN52442.1 (Protein of unknown function); katG (Catalase-peroxidase); SHN56106.1 (RND family efflux transporter, MFP subunit); SHN56110.1 (Hydrophobe/amphiphile efflux-1 (HAE1) family protein); SHN56117.1 (Efflux transporter, outer membrane factor (OMF) lipoprotein, NodT fami); SHN56127.1 (Uncharacterized membrane protein); SHN56131.1 (Uncharacterized membrane protein); SHN56137.1 (Protein of unknown function); SHN62054.1 (Outer membrane protein); SHN63200.1 (Efflux transporter, outer membrane factor (OMF) lipoprotein, NodT fami); SHN63204.1 (Barrel-sandwich domain of CusB or HlyD membrane-fusion); SHN63212.1 (Putative ABC transport system ATP-binding protein); SHN63216.1 (Putative ABC transport system permease protein); SHN63221.1 (Transcriptional regulator, TetR family); SHN65186.1 (RND family efflux transporter, MFP subunit); SHN65191.1 (AcrB/AcrD/AcrF family protein)
Mixed, incl. RND efflux pump, membrane fusion protein, barrel-sandwich domain, and Outer membrane efflux protein: SHN56106.1 (RND family efflux transporter, MFP subunit); SHN56110.1 (Hydrophobe/amphiphile efflux-1 (HAE1) family protein); SHN56117.1 (Efflux transporter, outer membrane factor (OMF) lipoprotein, NodT fami); SHN62054.1 (Outer membrane protein); SHN63200.1 (Efflux transporter, outer membrane factor (OMF) lipoprotein, NodT fami); SHN63204.1 (Barrel-sandwich domain of CusB or HlyD membrane-fusion); SHN63212.1 (Putative ABC transport system ATP-binding protein); SHN63216.1 (Putative ABC transport system permease protein); SHN63221.1 (Transcriptional regulator, TetR family); SHN65186.1 (RND family efflux transporter, MFP subunit); SHN65191.1 (AcrB/AcrD/AcrF family protein)
Acriflavin resistance protein, and RND efflux pump, membrane fusion protein: SHN56106.1 (RND family efflux transporter, MFP subunit); SHN56110.1 (Hydrophobe/amphiphile efflux-1 (HAE1) family protein); SHN56117.1 (Efflux transporter, outer membrane factor (OMF) lipoprotein, NodT fami); SHN62054.1 (Outer membrane protein); SHN65186.1 (RND family efflux transporter, MFP subunit); SHN65191.1 (AcrB/AcrD/AcrF family protein)
Mixed, incl. Palmitate, and MacB-like periplasmic core domain: SHN63200.1 (Efflux transporter, outer membrane factor (OMF) lipoprotein, NodT fami); SHN63204.1 (Barrel-sandwich domain of CusB or HlyD membrane-fusion); SHN63212.1 (Putative ABC transport system ATP-binding protein); SHN63216.1 (Putative ABC transport system permease protein); SHN63221.1 (Transcriptional regulator, TetR family)
Mixed, incl. tRNA methyl transferase HUP domain, and Protein of unknown function DUF1153: mnmA (tRNA (5-methylaminomethyl-2-thiouridylate)-methyltransferase); SHN65168.1 (Hypothetical protein); SHN65174.1 (Protein of unknown function); SHN65180.1 (Uncharacterized membrane protein YeaQ/YmgE, transglycosylase-associate); SHN65193.1 (Uncharacterized membrane-anchored protein YjiN, DUF445 family); SHN65202.1 (Hypothetical protein)
Mixed, incl. Poly-hydroxybutyrate metabolic process, and Alanine metabolic process: SHN53111.1 (Alanine dehydrogenase); SHN54099.1 (GxxExxY protein); SHN54103.1 (Peptidase family M28); SHN54112.1 (Polyhydroxyalkanoate synthesis repressor PhaR); SHN54116.1 (Alanine racemase); SHN54120.1 (Sugar transporter); SHN54129.1 (Membrane protein required for colicin V production); radA (DNA repair protein RadA/Sms); SHN54137.1 (Patatin-related protein); SHN56090.1 (Hypothetical protein); SHN56095.1 (3-oxoacyl-[acyl-carrier-protein] reductase); SHN58242.1 (Poly(3-hydroxyalkanoate) depolymerase); SHN58247.1 (Polyhydroxyalkanoate synthase); SHN58821.1 (Poly(3-hydroxybutyrate) depolymerase); SHN60090.1 (Polyhydroxyalkanoate synthase); SHN61585.1 (Hypothetical protein); SHN61590.1 (Regulatory protein)
Mixed, incl. Alanine metabolic process, and GxxExxY protein: SHN53111.1 (Alanine dehydrogenase); SHN54099.1 (GxxExxY protein); SHN54103.1 (Peptidase family M28); SHN54116.1 (Alanine racemase); SHN54120.1 (Sugar transporter); SHN54129.1 (Membrane protein required for colicin V production); radA (DNA repair protein RadA/Sms); SHN54137.1 (Patatin-related protein); SHN61585.1 (Hypothetical protein); SHN61590.1 (Regulatory protein)
Mixed, incl. Sugar transport, and Recombinational repair: SHN54120.1 (Sugar transporter); SHN54129.1 (Membrane protein required for colicin V production); radA (DNA repair protein RadA/Sms); SHN54137.1 (Patatin-related protein); SHN61590.1 (Regulatory protein)
Poly-hydroxybutyrate metabolic process, and Nitrogen utilization: SHN54112.1 (Polyhydroxyalkanoate synthesis repressor PhaR); SHN58242.1 (Poly(3-hydroxyalkanoate) depolymerase); SHN58247.1 (Polyhydroxyalkanoate synthase); SHN58821.1 (Poly(3-hydroxybutyrate) depolymerase); SHN60090.1 (Polyhydroxyalkanoate synthase)
Mostly uncharacterized, incl. tRNA metabolic process, and Hydrolase activity, acting on glycosyl bonds: SHN48299.1 (Hypothetical protein); SHN48366.1 (Hypothetical protein); SHN48371.1 (Hypothetical protein); SHN48373.1 (ADP-ribose pyrophosphatase YjhB, NUDIX family); SHN48374.1 (Hypothetical protein); SHN48375.1 (Predicted N-acetyltransferase YhbS); SHN48376.1 (Glucose/arabinose dehydrogenase, beta-propeller fold); SHN48378.1 (Modification methylase); SHN48487.1 (DnaJ domain-containing protein); SHN48493.1 (Cobaltochelatase CobS subunit); lysS (lysyl-tRNA synthetase, class I); SHN49353.1 (Uncharacterized membrane protein); SHN49802.1 (ATP-dependent helicase/nuclease subunit B); SHN49806.1 (Mannose-1-phosphate guanylyltransferase); SHN49811.1 (Hypothetical protein); SHN49817.1 (tRNA threonylcarbamoyladenosine biosynthesis protein TsaE); SHN50923.1 (Hypothetical protein); SHN51300.1 (Hypothetical protein); SHN51306.1 (Hypothetical protein); SHN51310.1 (Conserved hypothetical protein); SHN51317.1 (Hypothetical protein); SHN52364.1 (Nucleotide-binding universal stress protein, UspA family); SHN52501.1 (3-hydroxypropanoate dehydrogenase); SHN52503.1 (tRNA threonylcarbamoyl adenosine modification protein YeaZ); SHN52509.1 (Ribosomal-protein-alanine N-acetyltransferase); SHN52510.1 (Transcriptional regulator, MucR family); fur (Ferric uptake regulator, Fur family); SHN52518.1 (Lyso-ornithine lipid acyltransferase); SHN52691.1 (Cobaltochelatase CobT subunit); tsaD (O-sialoglycoprotein endopeptidase); SHN53498.1 (Soluble lytic murein transglycosylase); SHN53501.1 (DNA polymerase); SHN53516.1 (Predicted N-formylglutamate amidohydrolase); SHN53525.1 (Hypothetical protein); SHN53534.1 (23S rRNA m(5)U-1939 methyltransferase); SHN53678.1 (SH3-like domain-containing protein); SHN54091.1 (Universal stress protein family protein); SHN54311.1 (Methyltransferase domain-containing protein); SHN55853.1 (Hypothetical protein); SHN55857.1 (Hypothetical protein); trpS (tryptophanyl-tRNA synthetase); murJ (Putative peptidoglycan lipid II flippase); SHN57264.1 (Predicted lipid-binding transport protein, Tim44 family); SHN57271.1 (Membrane-bound lytic murein transglycosylase A); SHN57277.1 (DNA-nicking endonuclease, Smr domain); SHN57939.1 (N-formylglutamate amidohydrolase); SHN60368.1 (ETC complex I subunit conserved region); SHN61574.1 (Hypothetical protein); SHN61578.1 (NADH:ubiquinone oxidoreductase subunit); SHN61583.1 (Hypothetical protein); SHN62180.1 (Hypothetical protein); SHN62185.1 (L-threonylcarbamoyladenylate synthase); SHN62202.1 (Ribosome-associated heat shock protein Hsp15); SHN62206.1 (ATP-dependent RNA helicase SUPV3L1/SUV3); SHN62247.1 (Hypothetical protein); SHN63259.1 (Uncharacterized protein, UPF0262 family); SHN63264.1 (Lysozyme); SHN64290.1 (Ribbon-helix-helix domain-containing protein); SHN64967.1 (Predicted O-methyltransferase YrrM)
Mostly uncharacterized, incl. Cobaltochelatase activity, and UspA: SHN48299.1 (Hypothetical protein); SHN48366.1 (Hypothetical protein); SHN48371.1 (Hypothetical protein); SHN48373.1 (ADP-ribose pyrophosphatase YjhB, NUDIX family); SHN48374.1 (Hypothetical protein); SHN48375.1 (Predicted N-acetyltransferase YhbS); SHN48376.1 (Glucose/arabinose dehydrogenase, beta-propeller fold); SHN48378.1 (Modification methylase); SHN48487.1 (DnaJ domain-containing protein); SHN48493.1 (Cobaltochelatase CobS subunit); lysS (lysyl-tRNA synthetase, class I); SHN49353.1 (Uncharacterized membrane protein); SHN50923.1 (Hypothetical protein); SHN51300.1 (Hypothetical protein); SHN51306.1 (Hypothetical protein); SHN51310.1 (Conserved hypothetical protein); SHN51317.1 (Hypothetical protein); SHN52364.1 (Nucleotide-binding universal stress protein, UspA family); SHN52691.1 (Cobaltochelatase CobT subunit); SHN53678.1 (SH3-like domain-containing protein); SHN54091.1 (Universal stress protein family protein); SHN54311.1 (Methyltransferase domain-containing protein); SHN55853.1 (Hypothetical protein); SHN55857.1 (Hypothetical protein); trpS (tryptophanyl-tRNA synthetase); murJ (Putative peptidoglycan lipid II flippase); SHN57264.1 (Predicted lipid-binding transport protein, Tim44 family); SHN57271.1 (Membrane-bound lytic murein transglycosylase A); SHN57277.1 (DNA-nicking endonuclease, Smr domain); SHN57939.1 (N-formylglutamate amidohydrolase); SHN60368.1 (ETC complex I subunit conserved region); SHN61574.1 (Hypothetical protein); SHN61578.1 (NADH:ubiquinone oxidoreductase subunit); SHN61583.1 (Hypothetical protein); SHN62202.1 (Ribosome-associated heat shock protein Hsp15); SHN62206.1 (ATP-dependent RNA helicase SUPV3L1/SUV3); SHN62247.1 (Hypothetical protein); SHN63259.1 (Uncharacterized protein, UPF0262 family); SHN63264.1 (Lysozyme); SHN64290.1 (Ribbon-helix-helix domain-containing protein); SHN64967.1 (Predicted O-methyltransferase YrrM)
Mostly uncharacterized, incl. Cobaltochelatase activity, and UspA: SHN48299.1 (Hypothetical protein); SHN48366.1 (Hypothetical protein); SHN48378.1 (Modification methylase); SHN48487.1 (DnaJ domain-containing protein); SHN48493.1 (Cobaltochelatase CobS subunit); lysS (lysyl-tRNA synthetase, class I); SHN49353.1 (Uncharacterized membrane protein); SHN50923.1 (Hypothetical protein); SHN51300.1 (Hypothetical protein); SHN51306.1 (Hypothetical protein); SHN51310.1 (Conserved hypothetical protein); SHN51317.1 (Hypothetical protein); SHN52364.1 (Nucleotide-binding universal stress protein, UspA family); SHN52691.1 (Cobaltochelatase CobT subunit); SHN53678.1 (SH3-like domain-containing protein); SHN54091.1 (Universal stress protein family protein); SHN54311.1 (Methyltransferase domain-containing protein); SHN55853.1 (Hypothetical protein); SHN55857.1 (Hypothetical protein); trpS (tryptophanyl-tRNA synthetase); murJ (Putative peptidoglycan lipid II flippase); SHN57264.1 (Predicted lipid-binding transport protein, Tim44 family); SHN57271.1 (Membrane-bound lytic murein transglycosylase A); SHN57277.1 (DNA-nicking endonuclease, Smr domain); SHN57939.1 (N-formylglutamate amidohydrolase); SHN60368.1 (ETC complex I subunit conserved region); SHN61574.1 (Hypothetical protein); SHN61578.1 (NADH:ubiquinone oxidoreductase subunit); SHN61583.1 (Hypothetical protein); SHN62202.1 (Ribosome-associated heat shock protein Hsp15); SHN62206.1 (ATP-dependent RNA helicase SUPV3L1/SUV3); SHN62247.1 (Hypothetical protein); SHN63259.1 (Uncharacterized protein, UPF0262 family); SHN63264.1 (Lysozyme); SHN64290.1 (Ribbon-helix-helix domain-containing protein); SHN64967.1 (Predicted O-methyltransferase YrrM)
